L-homocysteine biosynthesis in Bradyrhizobium commune

Class: Amino-acid biosynthesis. Proteins placed by automatic annotation (unreviewed entries).

Sub-pathway: L-homocysteine from S-adenosyl-L-homocysteine
Step 1 of 1: adenosylhomocysteinase (EC 3.13.2.1). Genes: ahcY (IC761_11915, A0A7S9D9Y3)
  S-adenosyl-L-homocysteine + H2O = L-homocysteine + adenosine [RHEA:21708]
